Lipid metabolism > glycerolipid biosynthesis > phosphatidylethanolamine > mitochondrial phosphatidylserine decarboxylation pathway > membrane juxtaposition-dependent route
Tripterygium wilfordii, MapMan bin assignment (PLAZA 5.0)

Identifier: 5.2.4.3.2
Parent bin: Lipid metabolism > glycerolipid biosynthesis > phosphatidylethanolamine > mitochondrial phosphatidylserine decarboxylation pathway
Child terms with annotated genes: Lipid metabolism > glycerolipid biosynthesis > phosphatidylethanolamine > mitochondrial phosphatidylserine decarboxylation pathway > membrane juxtaposition-dependent route > MICOS complex (4)

Lipid metabolism > glycerolipid biosynthesis > phosphatidylethanolamine > mitochondrial phosphatidylserine decarboxylation pathway > membrane juxtaposition-dependent route > MICOS complex (4):
- TWI14G1164
- TWI79G0414
- TWI53G0980
- TWI23G0269
